KDO(2)-lipid A biosynthesis in Geopseudomonas sagittaria

Class: Glycolipid biosynthesis. Proteins placed by automatic annotation (unreviewed entries).

Sub-pathway: KDO(2)-lipid A from CMP-3-deoxy-D-manno-octulosonate and lipid IV(A)
Step 3 of 4: Kdo2-lipid IVA acyltransferase (EC 2.3.1.241). Genes: lpxL (SAMN05216229_11299, A0A1I5W4I2)
  an alpha-Kdo-(2->4)-alpha-Kdo-(2->6)-lipid IVA + a fatty acyl-[ACP] = an alpha-Kdo-(2->4)-alpha-Kdo-(2->6)-(acyl)-lipid IVA + holo-[ACP] [RHEA:69396]

Not placed at a step:
Other members. Genes: acpP (SAMN05216229_107173, A0A1I5U5B1)
